Tetrahydrofolate interconversion in Desulfovibrio porci

Class: One-carbon metabolism. Proteins placed by automatic annotation (unreviewed entries).

Member: glycine hydroxymethyltransferase (EC 2.1.2.1). Genes: glyA (FYJ44_01210, A0A6L5XHZ1)
  (6R)-5,10-methylene-5,6,7,8-tetrahydrofolate + glycine + H2O = (6S)-5,6,7,8-tetrahydrofolate + L-serine [RHEA:15481]
Member: methylenetetrahydrofolate reductase (NADH) (EC 1.5.1.54); methylenetetrahydrofolate reductase [NAD(P)H] (EC 1.5.1.20). Genes: FYJ44_09685 (A0A6L5XMU2)
  (6S)-5-methyl-5,6,7,8-tetrahydrofolate + NAD(+) = (6R)-5,10-methylene-5,6,7,8-tetrahydrofolate + NADH + H(+) [RHEA:19821]
Member: formate--tetrahydrofolate ligase (EC 6.3.4.3). Genes: fhs (FYJ44_05610, A0A6L5XK54)
  (6S)-5,6,7,8-tetrahydrofolate + formate + ATP = (6R)-10-formyltetrahydrofolate + ADP + phosphate [RHEA:20221]
Member: methenyltetrahydrofolate cyclohydrolase (EC 3.5.4.9); methylenetetrahydrofolate dehydrogenase (NADP(+)) (EC 1.5.1.5). Genes: folD (FYJ44_07970, A0A6L5XLR3)
  (6R)-5,10-methenyltetrahydrofolate + H2O = (6R)-10-formyltetrahydrofolate + H(+) [RHEA:23700]
  (6R)-5,10-methylene-5,6,7,8-tetrahydrofolate + NADP(+) = (6R)-5,10-methenyltetrahydrofolate + NADPH [RHEA:22812]
